Tetrahydrofolate biosynthesis in Adhaeribacter rhizoryzae

Class: Cofactor biosynthesis. Proteins placed by automatic annotation (unreviewed entries).

Sub-pathway: 2-amino-4-hydroxy-6-hydroxymethyl-7,8-dihydropteridine diphosphate from 7,8-dihydroneopterin triphosphate
Step 3 of 4: dihydroneopterin aldolase (EC 4.1.2.25). Genes: folB (F0145_04120, A0A5M6DR28)
  7,8-dihydroneopterin = 6-hydroxymethyl-7,8-dihydropterin + glycolaldehyde [RHEA:10540]

Sub-pathway: 5,6,7,8-tetrahydrofolate from 7,8-dihydrofolate
Step 1 of 1: dihydrofolate reductase (EC 1.5.1.3). Genes: F0145_16175 (A0A5M6DAA6)
  (6S)-5,6,7,8-tetrahydrofolate + NADP(+) = 7,8-dihydrofolate + NADPH + H(+) [RHEA:15009]

Not placed at a step:
Other members. Genes: folK (F0145_01795, A0A5M6DSV9)
